Organism: Mammaliicoccus stepanovicii. Proteins placed by automatic annotation (unreviewed entries).

Sub-pathway: glutaryl-CoA from L-lysine
Step 6 of 6: dihydrolipoyllysine-residue succinyltransferase (EC 2.3.1.61). Genes: odhB (SAMEA4384403_01364, A0A239ZBW2)
  N(6)-[(R)-dihydrolipoyl]-L-lysyl-[protein] + succinyl-CoA = N(6)-[(R)-S(8)-succinyldihydrolipoyl]-L-lysyl-[protein] + CoA [RHEA:15213]

Pathway: L-lysine degradation via saccharopine pathway (amino-acid degradation) in Mammaliicoccus stepanovicii.
